Butanoate metabolism in Vibrio aphrogenes
Subsystem of 1891186.3 (emmamglass/ProbioticsAndWomensHealth), a genome-scale metabolic model of Vibrio aphrogenes. It holds 5 reactions and 3 genes.
The model file names no subsystems; reactions are grouped by the subsystem or pathway that their identifiers have in BiGG, VMH, KEGG or MetaCyc, so a group may be only a fragment of its pathway.
The model names genes by KEGG entries, such as oho:Oweho_2214. These are probably homologs, not this organism's own genes.

- (S,S)-2,3-Butanediol + NAD <=> NADH + H+ + ACTN in the cytosol. (S,S)-Butane-2,3-diol:NAD+ oxidoreductase (EC 1.1.1.76), encoded by oho:Oweho_2214.
- ACTN + NAD <=> DTYL + NADH + H+ in the cytosol. Acetoin:NAD+ oxidoreductase (EC 1.1.1.-, 1.1.1.304, 1.1.1.5), encoded by oho:Oweho_2214.
- (-)-acetoin + NAD <=> NADH + H+ + DTYL in the cytosol. (R)-Acetoin:NAD+ oxidoreductase (EC 1.1.1.303), encoded by oho:Oweho_2214.
- BDOH + NAD <=> NADH + H+ + ACTN in the cytosol. (R,R)-Butane-2,3-diol:NAD+ oxidoreductase (EC 1.1.1.4), encoded by oho:Oweho_2214.
- Butanal + NAD + CoA <=> Butyryl-CoA + NADH + H+ in the cytosol. butanal dehydrogenase (EC 1.2.1.10, 1.2.1.57, 1.2.1.87), encoded by vfm:VFMJ11_0957 or cno:NT01CX_0488.

Genes: oho:Oweho_2214, vfm:VFMJ11_0957, cno:NT01CX_0488